Glutathione metabolism - Rhodococcus qingshengii
KEGG pathway rqi00480
Organism: Rhodococcus qingshengii (Prokaryotes > Bacteria > Actinomycetota > Rhodococcus)
Derived from the reference map by orthology, which does not show that the pathway is active here.
Class: Metabolism > Metabolism of other amino acids

[Reactions]
  L-Glutamate => gamma-L-Glutamyl-L-cysteine. ATP + L-Glutamate + L-Cysteine <=> ADP + Orthophosphate + gamma-L-Glutamyl-L-cysteine (R00894, EC 6.3.2.2). Catalysed by glutamate---cysteine ligase: egtA (C1M55_21760); glutamate---cysteine ligase / carboxylate-amine ligase: C1M55_05810, C1M55_07575, C1M55_29375.
  5-Oxoproline => L-Glutamate. ATP + 5-Oxoproline + 2 H2O <=> ADP + Orthophosphate + L-Glutamate (R00251, EC 3.5.2.9). Catalysed by 5-oxoprolinase (ATP-hydrolysing) subunit A: C1M55_01500, C1M55_03880; 5-oxoprolinase (ATP-hydrolysing) subunit B: C1M55_01505; 5-oxoprolinase (ATP-hydrolysing) subunit C: C1M55_01510.
  Glutathione => Glutathione disulfide. Hydrogen peroxide + 2 Glutathione <=> Glutathione disulfide + 2 H2O (R00274, EC 1.11.1.9). Catalysed by glutathione peroxidase: C1M55_05165.
  Cys-Gly => Glycine + L-Cysteine. Cys-Gly + H2O <=> L-Cysteine + Glycine (R00899, EC 3.4.11.1, 3.4.11.2). Catalysed by leucyl aminopeptidase: C1M55_17800; aminopeptidase N: pepN (C1M55_16135), pepN (C1M55_18855).
  R-S-Cysteinylglycine => S-Substituted L-cysteine + Glycine. R-S-Cysteinylglycine + H2O <=> S-Substituted L-cysteine + Glycine (R04951, EC 3.4.11.1, 3.4.11.2). Catalysed by leucyl aminopeptidase: C1M55_17800; aminopeptidase N: pepN.
  NADP+ => NADPH. Isocitrate + NADP+ <=> 2-Oxoglutarate + CO2 + NADPH + H+ (R00267, EC 1.1.1.42). Catalysed by isocitrate dehydrogenase: C1M55_10125.
  NADP+ => NADPH. 6-Phospho-D-gluconate + NADP+ <=> D-Ribulose 5-phosphate + CO2 + NADPH + H+ (R01528, EC 1.1.1.44). Catalysed by 6-phosphogluconate dehydrogenase: gnd (C1M55_00015), C1M55_15470.
  NADP+ => NADPH. beta-D-Glucose 6-phosphate + NADP+ <=> D-Glucono-1,5-lactone 6-phosphate + NADPH + H+ (R02736, EC 1.1.1.363, 1.1.1.49). Catalysed by glucose-6-phosphate 1-dehydrogenase: C1M55_15170.
  Putrescine => Spermidine. S-Adenosylmethioninamine + Putrescine <=> 5'-Methylthioadenosine + Spermidine (R01920, EC 2.5.1.16). Catalysed by spermidine synthase: C1M55_26315.
  Cadaverine => Aminopropylcadaverine. S-Adenosylmethioninamine + Cadaverine <=> 5'-Methylthioadenosine + Aminopropylcadaverine (R08359, EC 2.5.1.16). Catalysed by spermidine synthase: C1M55_26315.
